MapMan bin: External stimuli response
Species: Carica papaya
Database: MapMan bin assignment (PLAZA 5.0)
Identifier: 26
Child terms with annotated genes: External stimuli response > light (46); External stimuli response > symbiont (31); External stimuli response > virus (15); External stimuli response > multi-stress (1); External stimuli response > carbon dioxide (3); External stimuli response > gravity (11); External stimuli response > temperature (22); External stimuli response > drought (1); External stimuli response > salinity (12); External stimuli response > toxic compounds (15); External stimuli response > pathogen (61)

External stimuli response > light (46):
- Cpa.g.sc146.5
- Cpa.g.sc5.23
- Cpa.g.sc44.63
- Cpa.g.sc3.503
- Cpa.g.sc157.5
- Cpa.g.sc44.102
- Cpa.g.sc9.55
- Cpa.g.sc244.8
- Cpa.g.sc8.103
- Cpa.g.sc26.82
- Cpa.g.sc62.160
- Cpa.g.sc152.61
- Cpa.g.sc36.135
- Cpa.g.sc8.199
- Cpa.g.sc107.44
- Cpa.g.sc23.19
- Cpa.g.sc44.101
- Cpa.g.sc44.104
- Cpa.g.sc5.278
- Cpa.g.sc128.17
- Cpa.g.sc17.112
- Cpa.g.sc85.120
- Cpa.g.sc5.303
- Cpa.g.sc160.32
- Cpa.g.sc246.7
- Cpa.g.sc4.112
- Cpa.g.sc139.19
- Cpa.g.sc112.79
- Cpa.g.sc44.100
- Cpa.g.sc122.30
- Cpa.g.sc2.272
- Cpa.g.sc8.288
- Cpa.g.c34279
- Cpa.g.sc37.14
- Cpa.g.sc6.130
- Cpa.g.sc33.185
- Cpa.g.sc48.231
- Cpa.g.sc115.9
- Cpa.g.sc65.44
- Cpa.g.sc203.5
- Cpa.g.sc111.2
- Cpa.g.c27813
- Cpa.g.sc1.175
- Cpa.g.sc282.7
- Cpa.g.sc232.11
- Cpa.g.sc970.1

External stimuli response > symbiont (31):
- Cpa.g.c28586.3
- Cpa.g.sc113.52
- Cpa.g.sc124.28
- Cpa.g.sc14.126
- Cpa.g.sc14.38
- Cpa.g.sc140.36
- Cpa.g.sc15.133
- Cpa.g.sc161.13
- Cpa.g.sc18.194
- Cpa.g.sc20.206
- Cpa.g.sc23.66
- Cpa.g.sc25.124
- Cpa.g.sc26.186
- Cpa.g.sc26.52
- Cpa.g.sc3.375
- Cpa.g.sc3.46
- Cpa.g.sc34.30
- Cpa.g.sc36.32
- Cpa.g.sc36.97
- Cpa.g.sc5.298
- Cpa.g.sc51.136
- Cpa.g.sc54.31
- Cpa.g.sc58.22
- Cpa.g.sc62.63
- Cpa.g.sc65.88
- Cpa.g.sc70.116
- Cpa.g.sc755.4
- Cpa.g.sc9.328
- Cpa.g.sc9.383
- Cpa.g.sc9.72
- Cpa.g.sc90.44

External stimuli response > virus (15):
Cpa.g.c27573.1 Cpa.g.sc106.43 Cpa.g.sc116.62 Cpa.g.sc116.66 Cpa.g.sc145.10 Cpa.g.sc198.34 Cpa.g.sc2.60 Cpa.g.sc42.45 Cpa.g.sc44.2 Cpa.g.sc53.166 Cpa.g.sc6.13 Cpa.g.sc6.427 Cpa.g.sc64.81 Cpa.g.sc717.1 Cpa.g.sc87.21

External stimuli response > multi-stress (1):
Cpa.g.sc9.210

External stimuli response > carbon dioxide (3):
Cpa.g.sc29.67, Cpa.g.sc62.55, Cpa.g.sc75.121

External stimuli response > gravity (11):
Cpa.g.sc1018.1, Cpa.g.sc114.28, Cpa.g.sc129.24, Cpa.g.sc1726.1, Cpa.g.sc25.141, Cpa.g.sc286.6, Cpa.g.sc367.1, Cpa.g.sc49.39, Cpa.g.sc6.17, Cpa.g.sc65.49, Cpa.g.sc9.323

External stimuli response > temperature (22):
Cpa.g.sc70.77, Cpa.g.sc17.112, Cpa.g.sc20.67, Cpa.g.sc17.56, Cpa.g.c48158, Cpa.g.sc6.261, Cpa.g.sc43.133, Cpa.g.sc864.1, Cpa.g.sc74.84, Cpa.g.sc36.17, Cpa.g.sc59.43, Cpa.g.c47879, Cpa.g.sc90.16, Cpa.g.sc43.136, Cpa.g.sc1024.1, Cpa.g.sc14.141, Cpa.g.sc14.142, Cpa.g.sc43.132, Cpa.g.sc43.94, Cpa.g.sc131.56, Cpa.g.sc37.170, Cpa.g.sc17.57

External stimuli response > drought (1):
Cpa.g.sc52.83

External stimuli response > salinity (12):
Cpa.g.sc7.168 Cpa.g.sc116.26 Cpa.g.sc3.83 Cpa.g.sc2.240 Cpa.g.sc2.68 Cpa.g.sc46.10 Cpa.g.sc136.54 Cpa.g.sc177.4 Cpa.g.sc75.88 Cpa.g.sc2.63 Cpa.g.sc1351.1 Cpa.g.sc116.43

External stimuli response > toxic compounds (15):
- Cpa.g.sc114.37
- Cpa.g.sc114.36
- Cpa.g.sc37.162
- Cpa.g.sc17.73
- Cpa.g.sc165.31
- Cpa.g.sc60.30
- Cpa.g.sc114.38
- Cpa.g.sc17.75
- Cpa.g.sc456.2
- Cpa.g.sc1.295
- Cpa.g.sc6.325
- Cpa.g.sc6.271
- Cpa.g.sc165.32
- Cpa.g.sc81.153
- Cpa.g.sc228.19

External stimuli response > pathogen (61):
Cpa.g.sc85.96 Cpa.g.sc103.76 Cpa.g.sc4.82 Cpa.g.sc138.21 Cpa.g.sc48.136 Cpa.g.sc27.17 Cpa.g.sc37.13 Cpa.g.sc245.4 Cpa.g.sc2.345 Cpa.g.sc7.33 Cpa.g.c31534 Cpa.g.sc2.256 Cpa.g.sc46.118 Cpa.g.sc81.138 Cpa.g.sc578.1 Cpa.g.sc5.248 Cpa.g.sc8.127 Cpa.g.sc16.130 Cpa.g.sc6.400 Cpa.g.sc3.258 Cpa.g.sc27.116 Cpa.g.sc234.9 Cpa.g.sc16.41 Cpa.g.sc1.202 Cpa.g.sc4.96
Cpa.g.sc95.33 Cpa.g.sc5.165 Cpa.g.sc83.26 Cpa.g.c26548.3 Cpa.g.sc35.21 Cpa.g.sc8.126 Cpa.g.sc99.58 Cpa.g.sc61.4 Cpa.g.sc234.7 Cpa.g.sc87.117 Cpa.g.sc23.31 Cpa.g.sc66.123 Cpa.g.sc81.139 Cpa.g.sc188.1 Cpa.g.sc171.32 Cpa.g.c30789.1 Cpa.g.sc162.8 Cpa.g.sc2.255 Cpa.g.sc6.402 Cpa.g.sc2.253 Cpa.g.sc95.22 Cpa.g.sc152.65 Cpa.g.sc5.168 Cpa.g.sc3.483 Cpa.g.sc220.14
Cpa.g.sc110.20 Cpa.g.sc5.258 Cpa.g.sc53.102 Cpa.g.sc14.87 Cpa.g.sc107.122 Cpa.g.sc1.411 Cpa.g.c31645 Cpa.g.sc20.188 Cpa.g.sc2.96 Cpa.g.c44943 Cpa.g.sc82.77
